Carbohydrate-active enzymes of one genome, by CAZy family (locus or protein name [GenBank protein]).
Glycoside Hydrolases (GH) in 41 proteins; GlycosylTransferases (GT) in 48 proteins; Polysaccharide Lyases (PL) in 6 proteins; Carbohydrate Esterases (CE) in 2 proteins; Auxiliary Activitys (AA) in 1 proteins; Carbohydrate-Binding Modules (CBM) in 9 proteins

GH1
  LCG56_02230 [UBY97993.1]
GH3
  LCG56_03280 [UBY98183.1]
  LCG56_04675 (NagZ) [UBY98432.1]
  LCG56_03970 [UBY98308.1]
  LCG56_05560 [UBZ00042.1]
  LCG56_10245 (BglX) [UBY99440.1]
GH13
  LCG56_01420 [UBY97850.1]
  LCG56_03070 [UBY98145.1]
  LCG56_02415 (TreS) [UBY98028.1]
  LCG56_01425 (TreS) [UBY97851.1]
GH15
  LCG56_03025 [UBY98136.1]
GH17+GT2
  LCG56_07330 [UBZ00060.1]
GH18+CBM12
  LCG56_14975 [UBY95346.1]
GH19
  LCG56_27020 [UBY97539.1]
  LCG56_11325 [UBY99636.1]
GH23
  LCG56_23795 [UBY96938.1]
  LCG56_26085 [UBY97364.1]
  LCG56_04745 [UBY98446.1]
  LCG56_07635 (MltF) [UBY98971.1]
GH23+CBM50+CBM50+CBM50
  LCG56_05785 [UBY98636.1]
GH28
  LCG56_00715 [UBY97721.1]
GH32
  LCG56_21295 [UBY96484.1]
GH39
  LCG56_04800 [UBY98457.1]
GH73
  LCG56_24585 (FlgJ) [UBY97084.1]
GH77
  LCG56_03065 (MalQ) [UBY98144.1]
GH102
  LCG56_22045 [UBY96618.1]
GH103
  LCG56_20875 [UBY96412.1]
  LCG56_12315 (MltB) [UBY99814.1]
  LCG56_13270 [UBY99992.1]
GH128
  LCG56_03265 [UBY98180.1]
GH186
  LCG56_16760 [UBY95671.1]
  LCG56_14740 [UBY95303.1]
GHnc
  LCG56_20600 [UBY96361.1]
  LCG56_21075 [UBY96444.1]
  LCG56_29050 [UBZ00418.1]
  LCG56_29455 [UBZ00722.1]
  LCG56_06310 (MltG) [UBY98729.1]
  LCG56_12310 [UBY99813.1]
GT1
  LCG56_01685 [UBY97898.1]
GT2
  LCG56_26485 [UBY97439.1]
  LCG56_02175 (ArnC) [UBY97984.1]
  LCG56_04405 [UBY98380.1]
  LCG56_24605 [UBY97088.1]
  LCG56_14735 (MdoH) [UBY95302.1]
  LCG56_04385 [UBY98376.1]
  LCG56_22380 [UBY96676.1]
  LCG56_22415 [UBY96683.1]
  LCG56_23125 (Alg8) [UBZ00200.1]
  LCG56_22315 [UBZ00190.1]
  LCG56_14325 [UBY95225.1]
GT2+GT2
  LCG56_24600 [UBY97087.1]
  LCG56_22350 [UBY96673.1]
  LCG56_22395 [UBY96679.1]
GT4
  LCG56_02240 [UBY97995.1]
  LCG56_04410 [UBY98381.1]
  LCG56_04810 [UBY98459.1]
  LCG56_22820 [UBY96758.1]
  LCG56_04420 [UBY98383.1]
  LCG56_04795 [UBY98456.1]
  LCG56_04805 [UBY98458.1]
  LCG56_04415 [UBY98382.1]
  LCG56_14360 [UBY95232.1]
GT5
  LCG56_03055 (GlgA) [UBY98142.1]
GT9
  LCG56_14370 (WaaF) [UBY95234.1]
  LCG56_14365 (WaaC) [UBY95233.1]
GT19
  LCG56_07210 (LpxB) [UBY98890.1]
GT28
  LCG56_10780 (MurG) [UBY99539.1]
GT30
  LCG56_14265 (WaaA) [UBY95214.1]
GT35
  LCG56_14755 [UBY95306.1]
GT51
  LCG56_18940 [UBY96067.1]
  LCG56_21790 (MrcB) [UBY96577.1]
  LCG56_18755 (MtgA) [UBY96031.1]
  LCG56_12435 (PbpC) [UBY99835.1]
GT83
  LCG56_02190 (ArnT) [UBY97987.1]
GT104
  LCG56_08275 (EarP) [UBY99079.1]
GT119
  LCG56_10785 (FtsW) [UBZ00095.1]
  LCG56_12320 (RodA) [UBZ00108.1]
GT121
  LCG56_06855 [UBY98832.1]
  LCG56_21555 [UBY96530.1]
GTnc
  LCG56_01185 [UBY97807.1]
  LCG56_17375 (fragment) [UBY95775.1]
  LCG56_24470 [UBY97063.1]
  LCG56_03100 [UBY98151.1]
  LCG56_22925 [UBY96777.1]
  LCG56_14310 [UBY95222.1]
PL1
  LCG56_10205 [UBY99434.1]
  LCG56_09355 [UBY99277.1]
PL3
  LCG56_23770 [UBY96933.1]
PL5
  LCG56_23095 [UBY96806.1]
PL7
  LCG56_05160 [UBZ00040.1]
  LCG56_14430 [UBY95245.1]
CE4
  LCG56_05395 (PuuE) [UBY98566.1]
CE11
  LCG56_10750 (LpxC) [UBY99533.1]
AA10
  LCG56_02540 [UBZ00260.1]
CBM48+GH13
  LCG56_03060 (TreZ) [UBY98143.1]
  LCG56_01430 (GlgB) [UBY97852.1]
  LCG56_03080 (GlgX) [UBY98147.1]
CBM50
  LCG56_17230 [UBY95749.1]
  LCG56_16120 (LysM) [UBY95560.1]
  LCG56_07125 [UBY98875.1]
  LCG56_12925 [UBY99929.1]

The entry described above is Pseudomonas cannabina pv. alisalensis ES4326.